One subsystem of EMBL GEMs Legionella moravica DSM 19234, a genome-scale metabolic model of Legionella moravica DSM 19234: 3 reactions and 1 gene.
The model file names no subsystems; reactions are grouped by the subsystem or pathway that their identifiers have in BiGG, VMH, KEGG or MetaCyc, so a group may be only a fragment of its pathway.

1. FORAMD, EC 3.5.1.49
   H2O + Formamide => Formate + Ammonium  (cytosol)

2. Inositol catabolic reactions  lumped
   ATP + 2-Inosose => ADP + Dihydroxyacetone phosphate + 2 H+ + Malonate semialdehyde  (cytosol)

3. Methyl cis aconitase
   2-Methylcitrate <=> Methylisocitrate  (cytosol)
   Genes: WP_028384651.1

Subsystem: Carbohydrates and related molecules